Organism: Clostridium acidisoli DSM 12555. Proteins placed by automatic annotation (unreviewed entries).

Sub-pathway: D-glyceraldehyde 3-phosphate and glycerone phosphate from D-glucose
Step 2 of 4: glucose-6-phosphate isomerase (EC 5.3.1.9). Genes: pgi (SAMN02745134_03321, A0A1W1XVD2)
  alpha-D-glucose 6-phosphate = beta-D-fructose 6-phosphate [RHEA:11816]
Step 3 of 4: 6-phosphofructokinase (EC 2.7.1.11). Genes: pfkA (SAMN02745134_01886, A0A1W1XH49)
  beta-D-fructose 6-phosphate + ATP = beta-D-fructose 1,6-bisphosphate + ADP + H(+) [RHEA:16109]

Sub-pathway: D-glyceraldehyde 3-phosphate from glycerone phosphate
Step 1 of 1: triose-phosphate isomerase (EC 5.3.1.1). Genes: tpiA (SAMN02745134_02043, A0A1W1XJG2)
  D-glyceraldehyde 3-phosphate = dihydroxyacetone phosphate [RHEA:18585]

Sub-pathway: pyruvate from D-glyceraldehyde 3-phosphate
Step 2 of 5: phosphoglycerate kinase (EC 2.7.2.3). Genes: pgk (SAMN02745134_02042, A0A1W1XJ07)
  (2R)-3-phosphoglycerate + ATP = (2R)-3-phospho-glyceroyl phosphate + ADP [RHEA:14801]
Step 3 of 5: phosphoglycerate mutase (2,3-diphosphoglycerate-dependent) (EC 5.4.2.11); phosphoglycerate mutase (2,3-diphosphoglycerate-independent) (EC 5.4.2.12). Genes: gpmI (SAMN02745134_02044, A0A1W1XKC0), gpmA (SAMN02745134_02518, A0A1W1XNU1)
  (2R)-2-phosphoglycerate = (2R)-3-phosphoglycerate [RHEA:15901]
Step 4 of 5: phosphopyruvate hydratase (EC 4.2.1.11). Genes: eno (SAMN02745134_02045, A0A1W1XJ16)
  (2R)-2-phosphoglycerate = phosphoenolpyruvate + H2O [RHEA:10164]
Step 5 of 5: pyruvate kinase (EC 2.7.1.40). Genes: SAMN02745134_01887 (A0A1W1XIL4), SAMN02745134_02718 (A0A1W1XRI4)
  pyruvate + ATP = phosphoenolpyruvate + ADP + H(+) [RHEA:18157]

Pathway: glycolysis (carbohydrate degradation) in Clostridium acidisoli DSM 12555.
